Organism: Sorghum bicolor
Source: MapMan bin assignment (PLAZA 5.0)

Genes assigned to this bin (2):
- LOC8067384 (myosin-1)
- LOC8081749 (myosin-3)

MapMan bin: Cytoskeleton organisation > microfilament network > myosin microfilament-based motor protein activities > class VIII myosin
Identifier: 20.2.4.2
Parent bin: Cytoskeleton organisation > microfilament network > myosin microfilament-based motor protein activities
